ORC1
Organism: Homo sapiens
Evidence: text mining, prediction, high-throughput screens or automatic expansion of pathway diagrams; not curated as such by hand
Identifier: Q13415
Protein name: Origin recognition complex subunit 1

Text-mined or predicted regulation:
- GSK3B (Glycogen synthase kinase-3 beta) acts on ORC1 [NetworKIN; PMID 17570479]
- MAPK10 (Mitogen-activated protein kinase 10) acts on ORC1 [NetworKIN; PMID 17570479]
- Transcription factors without a cited paper, each regulates transcription of ORC1: CEBPB [ENCODE-proximal]
- Phosphorylation at Ser199 by CDK4 [PhosphoNetworks]; MAPK6 [PhosphoNetworks]
- Phosphorylation at Thr203 by CDK4 [PhosphoNetworks]; MAPK6 [PhosphoNetworks]
- Phosphorylation at Ser258 by GSK3B [KEA; PMID 17570479]; MAPK10 [KEA; PMID 17570479]; CDK4 [PhosphoNetworks]; MAPK6 [PhosphoNetworks]
- Phosphorylation at Ser273 by GSK3B [KEA; PMID 17570479]; MAPK10 [KEA; PMID 17570479]; CDK4 [PhosphoNetworks]
- Phosphorylation at Ser287 by MAPK6 [PhosphoNetworks]
- Phosphorylation at Thr375 by CDK4 [PhosphoNetworks]